Pathway: Peptidoglycan biosynthesis - Rhodoluna sp. KAS3
KEGG pathway rhok00550
Organism: Rhodoluna sp. KAS3 (Prokaryotes > Bacteria > Actinomycetota > Rhodoluna)
Projected from a reference pathway through KEGG orthologs, so not all of it need apply to this organism.
Only part of this genome's gene assignments is listed here.
Class: Metabolism > Glycan biosynthesis and metabolism

Peptidoglycan is a macromolecule made of long aminosugar strands cross-linked by short peptides. It forms the cell wall in bacteria surrounding the cytoplasmic membrane. The glycan strands are typically comprised of repeating N-acetylglucosamine (GlcNAc) and N-acetylmuramic acid (MurNAc) disaccharides. Each MurNAc is linked to a peptide of three to five amino acid residues. Disaccharide subunits are first assembled on the cytoplasmic side of the bacterial membrane on a polyisoprenoid anchor (lipid I and II). Polymerization of disaccharide subunits by transglycosylases and cross-linking of glycan strands by transpeptidases occur on the other side of the membrane. Bacterial cell wall biosynthesis inhibitors form a major class of antibiotics.

Reactions
* UDP-N-acetyl-alpha-D-glucosamine => UDP-N-acetyl-3-(1-carboxyvinyl)-D-glucosamine. Phosphoenolpyruvate + UDP-N-acetyl-alpha-D-glucosamine <=> UDP-N-acetyl-3-(1-carboxyvinyl)-D-glucosamine + Orthophosphate (R00660, EC 2.5.1.7). Catalysed by UDP-N-acetylglucosamine 1-carboxyvinyltransferase: murA (RKAS3_03220).
* UDP-N-acetyl-3-(1-carboxyvinyl)-D-glucosamine => UDP-N-acetylmuramate. UDP-N-acetylmuramate + NAD+ <=> UDP-N-acetyl-3-(1-carboxyvinyl)-D-glucosamine + NADH + H+ (R03191, EC 1.3.1.98). Catalysed by UDP-N-acetylmuramate dehydrogenase: murB (RKAS3_11100).
* UDP-N-acetylmuramate => UDP-N-acetylmuramoyl-L-alanine. ATP + UDP-N-acetylmuramate + L-Alanine <=> ADP + Orthophosphate + UDP-N-acetylmuramoyl-L-alanine (R03193, EC 6.3.2.8). Catalysed by UDP-N-acetylmuramate--alanine ligase: murC (RKAS3_04990).
* UDP-N-acetylmuramoyl-L-alanine => UDP-N-acetylmuramoyl-L-alanyl-D-glutamate. ATP + UDP-N-acetylmuramoyl-L-alanine + D-Glutamate <=> ADP + Orthophosphate + UDP-N-acetylmuramoyl-L-alanyl-D-glutamate (R02783, EC 6.3.2.9). Catalysed by UDP-N-acetylmuramoylalanine--D-glutamate ligase: murD (RKAS3_04960).
* UDP-N-acetylmuramoyl-L-alanyl-gamma-D-glutamyl-L-lysine + D-Alanyl-D-alanine => UDPMurNAc(oyl-L-Ala-D-gamma-Glu-L-Lys-D-Ala-D-Ala). ATP + UDP-N-acetylmuramoyl-L-alanyl-gamma-D-glutamyl-L-lysine + D-Alanyl-D-alanine <=> ADP + Orthophosphate + UDPMurNAc(oyl-L-Ala-D-gamma-Glu-L-Lys-D-Ala-D-Ala) (R04573, EC 6.3.2.10). Catalysed by UDP-N-acetylmuramoyl-tripeptide--D-alanyl-D-alanine ligase: murF (RKAS3_04940).
* UDPMurNAc(oyl-L-Ala-D-gamma-Glu-L-Lys-D-Ala-D-Ala) + di-trans,poly-cis-Undecaprenyl phosphate => MurAc(oyl-L-Ala-D-gamma-Glu-L-Lys-D-Ala-D-Ala)-diphospho-undecaprenol. UDPMurNAc(oyl-L-Ala-D-gamma-Glu-L-Lys-D-Ala-D-Ala) + di-trans,poly-cis-Undecaprenyl phosphate <=> UMP + MurAc(oyl-L-Ala-D-gamma-Glu-L-Lys-D-Ala-D-Ala)-diphospho-undecaprenol (R05629, EC 2.7.8.13). Catalysed by phospho-N-acetylmuramoyl-pentapeptide-transferase: mraY (RKAS3_04950).
* MurAc(oyl-L-Ala-D-gamma-Glu-L-Lys-D-Ala-D-Ala)-diphospho-undecaprenol => Undecaprenyl-diphospho-N-acetylmuramoyl-(N-acetylglucosamine)-L-alanyl-gamma-D-glutamyl-L-lysyl-D-alanyl-D-alanine. MurAc(oyl-L-Ala-D-gamma-Glu-L-Lys-D-Ala-D-Ala)-diphospho-undecaprenol + UDP-N-acetyl-alpha-D-glucosamine <=> Undecaprenyl-diphospho-N-acetylmuramoyl-(N-acetylglucosamine)-L-alanyl-gamma-D-glutamyl-L-lysyl-D-alanyl-D-alanine + UDP (R05662, EC 2.4.1.227). Catalysed by UDP-N-acetylglucosamine--N-acetylmuramyl-(pentapeptide) pyrophosphoryl-undecaprenol N-acetylglucosamine transferase: murG (RKAS3_04980).
* UDP-N-acetylmuramoyl-L-alanyl-D-glutamate => UDP-N-acetylmuramoyl-L-alanyl-gamma-D-glutamyl-meso-2,6-diaminopimelate. ATP + UDP-N-acetylmuramoyl-L-alanyl-D-glutamate + meso-2,6-Diaminoheptanedioate <=> ADP + Orthophosphate + UDP-N-acetylmuramoyl-L-alanyl-gamma-D-glutamyl-meso-2,6-diaminopimelate (R02788, EC 6.3.2.13). Catalysed by UDP-N-acetylmuramoyl-L-alanyl-D-glutamate--2,6-diaminopimelate ligase: murE (RKAS3_04930).
* UDP-N-acetylmuramoyl-L-alanyl-gamma-D-glutamyl-meso-2,6-diaminopimelate + D-Alanyl-D-alanine => UDP-N-acetylmuramoyl-L-alanyl-D-glutamyl-6-carboxy-L-lysyl-D-alanyl-D-alanine. ATP + UDP-N-acetylmuramoyl-L-alanyl-gamma-D-glutamyl-meso-2,6-diaminopimelate + D-Alanyl-D-alanine <=> ADP + Orthophosphate + UDP-N-acetylmuramoyl-L-alanyl-D-glutamyl-6-carboxy-L-lysyl-D-alanyl-D-alanine (R04617, EC 6.3.2.10). Catalysed by UDP-N-acetylmuramoyl-tripeptide--D-alanyl-D-alanine ligase: murF.
* UDP-N-acetylmuramoyl-L-alanyl-D-glutamyl-6-carboxy-L-lysyl-D-alanyl-D-alanine + di-trans,poly-cis-Undecaprenyl phosphate => Undecaprenyl-diphospho-N-acetylmuramoyl-L-alanyl-D-glutamyl-meso-2,6-diaminopimeloyl-D-alanyl-D-alanine. UDP-N-acetylmuramoyl-L-alanyl-D-glutamyl-6-carboxy-L-lysyl-D-alanyl-D-alanine + di-trans,poly-cis-Undecaprenyl phosphate <=> UMP + Undecaprenyl-diphospho-N-acetylmuramoyl-L-alanyl-D-glutamyl-meso-2,6-diaminopimeloyl-D-alanyl-D-alanine (R05630, EC 2.7.8.13). Catalysed by phospho-N-acetylmuramoyl-pentapeptide-transferase: mraY.
* Undecaprenyl-diphospho-N-acetylmuramoyl-L-alanyl-D-glutamyl-meso-2,6-diaminopimeloyl-D-alanyl-D-alanine => Undecaprenyl-diphospho-N-acetylmuramoyl-(N-acetylglucosamine)-L-alanyl-D-glutamyl-meso-2,6-diaminopimeloyl-D-alanyl-D-alanine. Undecaprenyl-diphospho-N-acetylmuramoyl-L-alanyl-D-glutamyl-meso-2,6-diaminopimeloyl-D-alanyl-D-alanine + UDP-N-acetyl-alpha-D-glucosamine <=> Undecaprenyl-diphospho-N-acetylmuramoyl-(N-acetylglucosamine)-L-alanyl-D-glutamyl-meso-2,6-diaminopimeloyl-D-alanyl-D-alanine + UDP (R05032, EC 2.4.1.227). Catalysed by UDP-N-acetylglucosamine--N-acetylmuramyl-(pentapeptide) pyrophosphoryl-undecaprenol N-acetylglucosamine transferase: murG.
* UDP-N-acetyl-3-(1-carboxyvinyl)-D-glucosamine => UDP-N-acetylmuramate. UDP-N-acetylmuramate + NADP+ <=> UDP-N-acetyl-3-(1-carboxyvinyl)-D-glucosamine + NADPH + H+ (R03192, EC 1.3.1.98). Catalysed by UDP-N-acetylmuramate dehydrogenase: murB.
* D-Alanine <=> D-Alanyl-D-alanine. ATP + 2 D-Alanine <=> ADP + Orthophosphate + D-Alanyl-D-alanine (R01150, EC 6.3.2.4). Catalysed by D-alanine-D-alanine ligase: ddl (RKAS3_03250), ddlA (RKAS3_13070).
* trans,trans-Farnesyl diphosphate => di-trans,poly-cis-Undecaprenyl diphosphate. trans,trans-Farnesyl diphosphate + 8 Isopentenyl diphosphate <=> di-trans,poly-cis-Undecaprenyl diphosphate + 8 Diphosphate (R06447, EC 2.5.1.31). Catalysed by undecaprenyl diphosphate synthase: uppS_1 (RKAS3_07190).
* di-trans,poly-cis-Undecaprenyl diphosphate => di-trans,poly-cis-Undecaprenyl phosphate. di-trans,poly-cis-Undecaprenyl diphosphate + H2O <=> di-trans,poly-cis-Undecaprenyl phosphate + Orthophosphate (R05627, EC 3.6.1.27). Catalysed by undecaprenyl-diphosphatase: uppP (RKAS3_05410).

Other genes on the map
* RKAS3_04920: cell division protein FtsI [K03587; EC 3.4.16.4]
* RKAS3_00430: hypothetical protein [K07260; EC 3.4.17.14]
